Organism: Utricularia gibba
Source: MapMan bin assignment (PLAZA 5.0)

Genes assigned to this bin (1):
- unitig_899.g14976

MapMan bin: RNA processing > messenger ribonucleoparticle (mRNP) export > TREX-2 mRNP trafficking complex > centrin component CEN1/2
Identifier: 16.10.2.3
Parent bin: RNA processing > messenger ribonucleoparticle (mRNP) export > TREX-2 mRNP trafficking complex
